Citrate cycle (TCA cycle) - Streptomyces akebiae
KEGG pathway sakb00020
Organism: Streptomyces akebiae (Prokaryotes > Bacteria > Actinomycetota > Streptomyces)
The steps and any description are KEGG's general ones. This genome's genes are matched to them by orthology.
Class: Metabolism > Carbohydrate metabolism

Citrate cycle (TCA cycle, Krebs cycle) (module M00009, complete in this genome):
1. Acetyl-CoA + Oxaloacetate <=> Citrate. Citrate + CoA <=> Acetyl-CoA + H2O + Oxaloacetate (R00351, EC 2.3.3.1). Catalysed by citrate synthase: K1J60_24670, K1J60_28465.
2. Citrate <=> Isocitrate. Citrate <=> cis-Aconitate + H2O (R01325, EC 4.2.1.3). Catalysed by aconitate hydratase A / 2-methylisocitrate dehydratase: acnA (K1J60_10920). Then: Isocitrate <=> cis-Aconitate + H2O (R01900, EC 4.2.1.3). Catalysed by aconitate hydratase A / 2-methylisocitrate dehydratase: acnA. Alternatively: Citrate <=> Isocitrate (R01324, EC 4.2.1.3). Catalysed by aconitate hydratase A / 2-methylisocitrate dehydratase: acnA.
3. Isocitrate => 2-Oxoglutarate. Isocitrate + NADP+ <=> Oxalosuccinate + NADPH + H+ (R01899, EC 1.1.1.42). Catalysed by isocitrate dehydrogenase: K1J60_04700. Then: Oxalosuccinate <=> 2-Oxoglutarate + CO2 (R00268, EC 1.1.1.42). Catalysed by isocitrate dehydrogenase: K1J60_04700. Alternatively: Isocitrate + NADP+ <=> 2-Oxoglutarate + CO2 + NADPH + H+ (R00267, EC 1.1.1.42). Catalysed by isocitrate dehydrogenase: K1J60_04700.
4. 2-Oxoglutarate + Enzyme N6-(lipoyl)lysine => [Dihydrolipoyllysine-residue succinyltransferase] S-succinyldihydrolipoyllysine. 2-Oxoglutarate + Thiamin diphosphate <=> 3-Carboxy-1-hydroxypropyl-ThPP + CO2 (R00621, EC 1.2.4.2). Catalysed by multifunctional 2-oxoglutarate metabolism enzyme: K1J60_14405. Then: 3-Carboxy-1-hydroxypropyl-ThPP + Enzyme N6-(lipoyl)lysine <=> [Dihydrolipoyllysine-residue succinyltransferase] S-succinyldihydrolipoyllysine + Thiamin diphosphate (R03316, EC 1.2.4.2). Catalysed by multifunctional 2-oxoglutarate metabolism enzyme: K1J60_14405. Alternatively: 2-Oxoglutarate + Enzyme N6-(lipoyl)lysine <=> [Dihydrolipoyllysine-residue succinyltransferase] S-succinyldihydrolipoyllysine + CO2 (R01700, EC 1.2.4.2). Catalysed by multifunctional 2-oxoglutarate metabolism enzyme: K1J60_14405.
5. [Dihydrolipoyllysine-residue succinyltransferase] S-succinyldihydrolipoyllysine <=> Succinyl-CoA + Enzyme N6-(dihydrolipoyl)lysine. Succinyl-CoA + Enzyme N6-(dihydrolipoyl)lysine <=> CoA + [Dihydrolipoyllysine-residue succinyltransferase] S-succinyldihydrolipoyllysine (R02570, EC 2.3.1.61). Catalysed by multifunctional 2-oxoglutarate metabolism enzyme: K1J60_14405.
6. Enzyme N6-(dihydrolipoyl)lysine <=> Enzyme N6-(lipoyl)lysine. Enzyme N6-(dihydrolipoyl)lysine + NAD+ <=> Enzyme N6-(lipoyl)lysine + NADH + H+ (R07618, EC 1.8.1.4). Catalysed by dihydrolipoyl dehydrogenase: lpdA (K1J60_03145), lpdA (K1J60_32755).
- Alternative to steps 4-5: 2-Oxoglutarate <=> Succinyl-CoA. 2 Reduced ferredoxin + Succinyl-CoA + CO2 + 2 H+ <=> 2 Oxidized ferredoxin + 2-Oxoglutarate + CoA (R01197, EC 1.2.7.11, 1.2.7.3). Catalysed by 2-oxoglutarate/2-oxoacid ferredoxin oxidoreductase subunit alpha: K1J60_04965, K1J60_17625; 2-oxoglutarate/2-oxoacid ferredoxin oxidoreductase subunit beta: K1J60_04960, K1J60_17630.
7. Succinyl-CoA <=> Succinate. ATP + Succinate + CoA <=> ADP + Orthophosphate + Succinyl-CoA (R00405, EC 6.2.1.5). Catalysed by succinyl-CoA synthetase alpha subunit: sucD (K1J60_07125), sucD (K1J60_16660); succinyl-CoA synthetase beta subunit: sucC (K1J60_07130), sucC (K1J60_16665).
8. Succinate <=> Fumarate. Quinone + Succinate <=> Hydroquinone + Fumarate (R02164, EC 1.3.5.1). Catalysed by succinate dehydrogenase flavoprotein subunit: K1J60_04055, K1J60_15300, sdhA (K1J60_16375); succinate dehydrogenase iron-sulfur subunit: K1J60_04050, K1J60_15305, K1J60_16380; succinate dehydrogenase cytochrome b subunit: K1J60_04060, sdhC (K1J60_16365); succinate dehydrogenase membrane anchor subunit: K1J60_16370.
9. Fumarate <=> (S)-Malate. (S)-Malate <=> Fumarate + H2O (R01082, EC 4.2.1.2). Catalysed by fumarate hydratase, class I: K1J60_15515; fumarate hydratase, class II: K1J60_15520.
10. (S)-Malate <=> Oxaloacetate. (S)-Malate + NAD+ <=> Oxaloacetate + NADH + H+ (R00342, EC 1.1.1.37). Catalysed by malate dehydrogenase: K1J60_16585.

Pyruvate oxidation, pyruvate => acetyl-CoA (module M00307, complete in this genome):
1. Pyruvate + Thiamin diphosphate => 2-(alpha-Hydroxyethyl)thiamine diphosphate. Pyruvate + Thiamin diphosphate <=> 2-(alpha-Hydroxyethyl)thiamine diphosphate + CO2 (R00014, EC 1.2.4.1). Catalysed by pyruvate dehydrogenase E1 component subunit alpha: pdhA (K1J60_39505); pyruvate dehydrogenase E1 component subunit beta: K1J60_39500; pyruvate dehydrogenase E1 component: aceE (K1J60_31550), aceE (K1J60_32740).
2. 2-(alpha-Hydroxyethyl)thiamine diphosphate + Enzyme N6-(lipoyl)lysine <=> [Dihydrolipoyllysine-residue acetyltransferase] S-acetyldihydrolipoyllysine + Thiamin diphosphate (R03270, EC 1.2.4.1). Catalysed by pyruvate dehydrogenase E1 component subunit alpha: pdhA; pyruvate dehydrogenase E1 component subunit beta: K1J60_39500; pyruvate dehydrogenase E1 component: aceE.
3. [Dihydrolipoyllysine-residue acetyltransferase] S-acetyldihydrolipoyllysine <=> Acetyl-CoA + Enzyme N6-(dihydrolipoyl)lysine. Acetyl-CoA + Enzyme N6-(dihydrolipoyl)lysine <=> CoA + [Dihydrolipoyllysine-residue acetyltransferase] S-acetyldihydrolipoyllysine (R02569, EC 2.3.1.12). Catalysed by pyruvate dehydrogenase E2 component (dihydrolipoyllysine-residue acetyltransferase): sucB (K1J60_32750), K1J60_39005.
- Alternative to steps 1-3: Pyruvate => Acetyl-CoA. Pyruvate + CoA + NAD+ <=> Acetyl-CoA + CO2 + NADH + H+ (R00209, EC 1.2.1.104). Catalysed by pyruvate dehydrogenase E1 component subunit alpha: pdhA; pyruvate dehydrogenase E1 component subunit beta: K1J60_39500; pyruvate dehydrogenase E1 component: aceE; dihydrolipoyl dehydrogenase: lpdA; pyruvate dehydrogenase E2 component (dihydrolipoyllysine-residue acetyltransferase): sucB, K1J60_39005. Alternatively: 2 Reduced ferredoxin + Acetyl-CoA + CO2 + 2 H+ <=> 2 Oxidized ferredoxin + Pyruvate + CoA (R01196, EC 1.2.7.11). Catalysed by 2-oxoglutarate/2-oxoacid ferredoxin oxidoreductase subunit alpha: K1J60_04965, K1J60_17625; 2-oxoglutarate/2-oxoacid ferredoxin oxidoreductase subunit beta: K1J60_04960, K1J60_17630.
4. Enzyme N6-(dihydrolipoyl)lysine <=> Enzyme N6-(lipoyl)lysine. Reaction R07618 (lpdA), as in step 6 of module M00009.

Further reactions:
- Oxaloacetate => Phosphoenolpyruvate. GTP + Oxaloacetate <=> GDP + Phosphoenolpyruvate + CO2 (R00431, EC 4.1.1.32). Catalysed by phosphoenolpyruvate carboxykinase (GTP): K1J60_15840.
- Oxaloacetate => Phosphoenolpyruvate. ITP + Oxaloacetate <=> IDP + Phosphoenolpyruvate + CO2 (R00726, EC 4.1.1.32). Catalysed by phosphoenolpyruvate carboxykinase (GTP): K1J60_15840.
- Pyruvate => Oxaloacetate. ATP + Pyruvate + HCO3- <=> ADP + Orthophosphate + Oxaloacetate (R00344, EC 6.4.1.1). Catalysed by pyruvate carboxylase: K1J60_40495.

Modules complete in this genome:
- Citrate cycle, first carbon oxidation, oxaloacetate => 2-oxoglutarate (M00010)
- Citrate cycle, second carbon oxidation, 2-oxoglutarate => oxaloacetate (M00011)
- Gluconeogenesis, oxaloacetate => fructose-6P (M00003)
- Citrate cycle (TCA cycle, Krebs cycle) (M00009)
- Pyruvate oxidation, pyruvate => acetyl-CoA (M00307)
